L-proline degradation into L-glutamate in Pachysolen tannophilus NRRL Y-2460

Class: Amino-acid degradation. Proteins placed by automatic annotation (unreviewed entries).

Sub-pathway: L-glutamate from L-proline
Step 2 of 2: L-glutamate gamma-semialdehyde dehydrogenase (EC 1.2.1.88). Genes: PACTADRAFT_47845 (A0A1E4U1Z3)
  L-glutamate 5-semialdehyde + NAD(+) + H2O = L-glutamate + NADH + 2 H(+) [RHEA:30235]
